(R)-mevalonate biosynthesis in Tetranychus urticae

Class: Metabolic intermediate biosynthesis. Proteins placed by automatic annotation (unreviewed entries).

Sub-pathway: (R)-mevalonate from acetyl-CoA
Step 2 of 3: hydroxymethylglutaryl-CoA synthase (EC 2.3.3.10). Genes: 107371110 (T1JY71)
  acetoacetyl-CoA + acetyl-CoA + H2O = (3S)-3-hydroxy-3-methylglutaryl-CoA + CoA + H(+) [RHEA:10188]
Step 3 of 3: hydroxymethylglutaryl-CoA reductase (NADPH) (EC 1.1.1.34). Genes: 107360294 (T1K4I8)
  (R)-mevalonate + 2 NADP(+) + CoA = (3S)-3-hydroxy-3-methylglutaryl-CoA + 2 NADPH + 2 H(+) [RHEA:15989]
